# Base excision repair - Leucobacter tenebrionis
KEGG pathway ltn03410
Organism: Leucobacter tenebrionis (Prokaryotes > Bacteria > Actinomycetota > Leucobacter)
The steps and any description are KEGG's general ones. This genome's genes are matched to them by orthology.
Class: Genetic Information Processing > Replication and repair

## Genes
KVY00_04365: uracil-DNA glycosylase [K03648; EC 3.2.2.27]
KVY00_06005: A/G-specific adenine glycosylase [K03575; EC 3.2.2.31]
KVY00_01460: DNA-3-methyladenine glycosylase [K03652; EC 3.2.2.21]
mutM (KVY00_02235): bifunctional DNA-formamidopyrimidine glycosylase/DNA-(apurinic or apyrimidinic site) lyase [K10563; EC 3.2.2.23, 4.2.99.18]
KVY00_02485: Fpg/Nei family DNA glycosylase [K05522; EC 3.2.2.-, 4.2.99.18]
KVY00_15410: 3-methyladenine DNA glycosylase [K01247; EC 3.2.2.21]
KVY00_02885: DNA-3-methyladenine glycosylase I [K01246; EC 3.2.2.20]
KVY00_15415: DNA-3-methyladenine glycosylase I [K01246; EC 3.2.2.20]
KVY00_10415: endonuclease/exonuclease/phosphatase family protein [K01142; EC 3.1.11.2]
KVY00_10420: endonuclease/exonuclease/phosphatase family protein [K01142; EC 3.1.11.2]
polA (KVY00_00025): DNA polymerase I [K02335; EC 2.7.7.7]
ligA (KVY00_02890): NAD-dependent DNA ligase LigA [K01972; EC 6.5.1.2]
